Glycogen biosynthesis in Actinotalea fermentans

Class: Glycan biosynthesis. Proteins placed by automatic annotation (unreviewed entries).

Member: glucose-1-phosphate adenylyltransferase (EC 2.7.7.27). Genes: glgC (AFE02nite_08800, A0A511YVH6)
  alpha-D-glucose 1-phosphate + ATP + H(+) = ADP-alpha-D-glucose + diphosphate [RHEA:12120]
Member: maltokinase (EC 2.7.1.175). Genes: AFE02nite_01270 (A0A511YT70)
  D-maltose + ATP = alpha-maltose 1-phosphate + ADP + H(+) [RHEA:31915]
Other members. Genes: glgB (AFE02nite_01260, A0A511YT80)
